AGORA2 Eggerthella lenta 16A: Starch and sucrose metabolism
Organism: Eggerthella lenta 16A
3 reactions and 4 genes.

1. Sucrose:sucrose 1F-beta-D-fructosyltransferase (S1FBFRCTSLT)
   2 Sucrose <-> 1F-beta-D-Fructosylsucrose + D-glucose  (cytosol)
   Genes: Eggerthella_lenta_16A.CDS.3273_CDS or Eggerthella_lenta_16A.CDS.3273

2. alpha,alpha-trehalose-phosphate synthase (UDP-forming) (TRE6PS), EC 2.4.1.15
   D-Glucose 6-phosphate + UDPglucose -> H+ + alpha,alpha-Trehalose 6-phosphate + UDP  (cytosol)
   Genes: Eggerthella_lenta_16A.CDS.749_CDS or Eggerthella_lenta_16A.CDS.749

3. trehalose-phosphatase (TRE6PP), EC 3.1.3.12
   H2O + alpha,alpha-Trehalose 6-phosphate -> phosphate + Trehalose  (cytosol)
   Genes: Eggerthella_lenta_16A.CDS.749_CDS or Eggerthella_lenta_16A.CDS.749